Fatty acid beta-oxidation in Natronorubrum daqingense

Class: Lipid metabolism. Proteins placed by automatic annotation (unreviewed entries).

Other members. Genes: SAMN05421809_0726 (A0A1N6Z9F6), SAMN05421809_1549 (A0A1N7C6V0)
